RNA polymerase in Rickettsiales endosymbiont of Stachyamoeba lipophora RICK01

Genome GCF_003932735.1 (Alphaproteobacteria); 6 of 16 orthologous groups present.

- RpoA, DNA-directed RNA polymerase, alpha subunit/40 kD subunit (COG0202): EF513_RS04895 (WP_125216297.1, 341 aa)
- RpoB, DNA-directed RNA polymerase, beta subunit/140 kD subunit (COG0085): EF513_RS05225 (WP_125216352.1, 1364 aa)
- RpoC, DNA-directed RNA polymerase, beta' subunit/160 kD subunit (COG0086): EF513_RS05230 (WP_125216353.1, 1385 aa)
- RpoD, DNA-directed RNA polymerase, sigma subunit (sigma70/sigma32) (COG0568): EF513_RS04190 (WP_125216162.1, 286 aa), EF513_RS04370 (WP_125216196.1, 648 aa)
- RpoN, DNA-directed RNA polymerase specialized sigma subunit, sigma54 homolog (COG1508): EF513_RS01995 (WP_125215745.1, 442 aa)
- RpoZ, DNA-directed RNA polymerase, subunit K/omega (COG1758): EF513_RS02610 (WP_125215863.1, 128 aa)
Not found in this genome: RpoE (COG1595), RpoE (COG3343), RpoEps (COG5503), RpoF (COG1460), FliA (COG1191), RPB5 (COG2012), RPB7 (COG1095), RPB9 (COG1594), RPB11 (COG1761), RPC10 (COG1996)
